# Nitrogen metabolism - Geoglobus ahangari
KEGG pathway gah00910
Organism: Geoglobus ahangari (Prokaryotes > Archaea > Methanobacteriota > Geoglobus)
Projected from a reference pathway through KEGG orthologs, so not all of it need apply to this organism.
Class: Metabolism > Energy metabolism

[Reactions]
Hydroxylamine => Nitrite. Hydroxylamine + H2O + 4 Ferricytochrome c <=> Nitrite + 4 Ferrocytochrome c + 5 H+ (R10164, EC 1.7.2.6). Catalysed by hydroxylamine dehydrogenase: GAH_00817, GAH_01297.
Ammonia => L-Glutamine. ATP + L-Glutamate + Ammonia <=> ADP + Orthophosphate + L-Glutamine (R00253, EC 6.3.1.2). Catalysed by glutamine synthetase: GAH_01658.
L-Glutamate <=> Ammonia. L-Glutamate + NAD+ + H2O <=> 2-Oxoglutarate + Ammonia + NADH + H+ (R00243, EC 1.4.1.3). Catalysed by glutamate dehydrogenase (NAD(P)+): GAH_01931.
L-Glutamate <=> Ammonia. L-Glutamate + NADP+ + H2O <=> 2-Oxoglutarate + Ammonia + NADPH + H+ (R00248, EC 1.4.1.3). Catalysed by glutamate dehydrogenase (NAD(P)+): GAH_01931.
